# Amino acid metabolism > biosynthesis > glutamate family > arginine and ornithine transporter

Organism: Calamus simplicifolius
Source: MapMan bin assignment (PLAZA 5.0)

Genes assigned to this bin (1):
- CALSI_Maker00023672

Identifier: 4.1.1.3
Parent bin: Amino acid metabolism > biosynthesis > glutamate family
